Organism: Mus musculus (translated from human by orthology)
Evidence: text mining, prediction, high-throughput screens or automatic expansion of pathway diagrams; not curated as such by hand

Text-mined or predicted regulation:
1. Transcription factors without a cited paper, each regulates transcription of [this gene product]: Atf7, Gm28047, Hinfp, Meis2, Nfe2l1, Pknox1, Znf24 [ReMap, DoRothEA confidence D]; Cebpa [ARACNe-GTEx, PAZAR, DoRothEA confidence D]; Ctcf, E2f1, Egr1, Esr1, Stat1, Tfap2c [PAZAR, DoRothEA confidence D]; Tead2 [ARACNe-GTEx, ReMap, DoRothEA confidence C]

Target: Fam89a
Identifier: Q14BJ1
Protein name: Protein FAM89A